One subsystem of EMBL GEMs Deinococcus puniceus DY1, a genome-scale metabolic model of Deinococcus puniceus DY1: 3 reactions and 4 genes.
The model file names no subsystems; reactions are grouped by the subsystem or pathway that their identifiers have in BiGG, VMH, KEGG or MetaCyc, so a group may be only a fragment of its pathway.

1. Acyl-CoA dehydrogenase (butanoyl-CoA), EC 1.3.99.2
   Crotonoyl-CoA + H+ + Nicotinamide adenine dinucleotide - reduced => Butanoyl-CoA + Nicotinamide adenine dinucleotide  (cytosol)
   Genes: WP_064014578.1 or WP_064014619.1 or WP_082869682.1

2. Acyl-CoA dehydrogenase (hexanoyl-CoA), EC 1.3.1.44
   H+ + Trans-Hex-2-enoyl-CoA + Nicotinamide adenine dinucleotide - reduced => Hexanoyl-CoA (n-C6:0CoA) + Nicotinamide adenine dinucleotide  (cytosol)
   Genes: WP_064014578.1 or WP_082869682.1

3. Fatty acid  CoA ligase  tetradecanoate
   ATP + Coenzyme A + Tetradecanoate (n-C14:0) => AMP + Diphosphate + Tetradecanoyl-CoA (n-C14:0CoA)  (cytosol)
   Genes: WP_064014366.1

Subsystem: Fatty Acid Degradation